Organism: Trifolium pratense
Source: MapMan bin assignment (PLAZA 5.0)

Component COG1 (2):
TPR.G2546 TPR.G7717

Component COG2 (1):
TPR.G19235

Component COG3 (1):
TPR.G12688

Component COG4 (1):
TPR.G4730

Component COG6 (1):
TPR.G8989

Component COG7 (2):
TPR.G196, TPR.G20262

Component COG8 (1):
TPR.G14979

MapMan bin: Vesicle trafficking > Golgi-ER retrograde trafficking > vesicle tethering > COG tethering complex
Identifier: 22.2.3.1
Parent bin: Vesicle trafficking > Golgi-ER retrograde trafficking > vesicle tethering
Child terms with annotated genes: Vesicle trafficking > Golgi-ER retrograde trafficking > vesicle tethering > COG tethering complex > component COG1 (2); Vesicle trafficking > Golgi-ER retrograde trafficking > vesicle tethering > COG tethering complex > component COG2 (1); Vesicle trafficking > Golgi-ER retrograde trafficking > vesicle tethering > COG tethering complex > component COG3 (1); Vesicle trafficking > Golgi-ER retrograde trafficking > vesicle tethering > COG tethering complex > component COG4 (1); Vesicle trafficking > Golgi-ER retrograde trafficking > vesicle tethering > COG tethering complex > component COG6 (1); Vesicle trafficking > Golgi-ER retrograde trafficking > vesicle tethering > COG tethering complex > component COG7 (2); Vesicle trafficking > Golgi-ER retrograde trafficking > vesicle tethering > COG tethering complex > component COG8 (1)
